Clusters of the STRING functional association network
Organism: Pneumocystis murina B123

Pyruvate dehydrogenase complex: PNEG_03167, PNEG_03191, PNEG_02694, PNEG_02805, PNEG_00344
2-oxoglutarate metabolic process, and Malate dehydrogenase activity: PNEG_03479, PNEG_03044, PNEG_00964, PNEG_01968, PNEG_03397
Glycine degradation, and Sulfide oxidation to sulfate: PNEG_04315, PNEG_00640, PNEG_02023, PNEG_02032, PNEG_00020
Ribose-phosphate pyrophosphokinase, and Ascorbate and aldarate metabolism: PNEG_02019, PNEG_00915, PNEG_00676, PNEG_00089, PNEG_01340
Carbohydrate metabolic process, and Nucleotide-sugar biosynthetic process: PNEG_03138, PNEG_03259, PNEG_03324, PNEG_02302, PNEG_03583, PNEG_03137, PNEG_03243, PNEG_01663, PNEG_01701, PNEG_01382, PNEG_01461, PNEG_02858, PNEG_02530, PNEG_00965, PNEG_01074, PNEG_02081, PNEG_02132, PNEG_02374, PNEG_00357, PNEG_00008, PNEG_00993, PNEG_00914, PNEG_00953, PNEG_01091, PNEG_00766, PNEG_00742, PNEG_00035, PNEG_03553, PNEG_03440, PNEG_02627, PNEG_02831, PNEG_01193, PNEG_00495, PNEG_03351, PNEG_03356, PNEG_03169, PNEG_02789, PNEG_02435, PNEG_02398, PNEG_01876, PNEG_01833, PNEG_03608, PNEG_01331, PNEG_00568, PNEG_00343
Monosaccharide metabolic process, and Nucleotide-sugar biosynthetic process: PNEG_02302, PNEG_03583, PNEG_03137, PNEG_01663, PNEG_01701, PNEG_01382, PNEG_01461, PNEG_02858, PNEG_02530, PNEG_01074, PNEG_02081, PNEG_02132, PNEG_02374, PNEG_00357, PNEG_00008, PNEG_00953, PNEG_01091, PNEG_00742, PNEG_00035, PNEG_03553, PNEG_02831, PNEG_03351, PNEG_03169, PNEG_01876, PNEG_03608, PNEG_01331, PNEG_00568, PNEG_00343
Hexose metabolic process, and NADPH regeneration: PNEG_02302, PNEG_03583, PNEG_03137, PNEG_01382, PNEG_01461, PNEG_02858, PNEG_02530, PNEG_02081, PNEG_00008, PNEG_00953, PNEG_00742, PNEG_02831, PNEG_03351, PNEG_03169, PNEG_01876, PNEG_03608, PNEG_01331, PNEG_00343
Glucose catabolic process: PNEG_02302, PNEG_03583, PNEG_01461, PNEG_02858, PNEG_02530, PNEG_02081, PNEG_03351, PNEG_03169, PNEG_01876, PNEG_00343
NADH regeneration: PNEG_02858, PNEG_02530, PNEG_02081, PNEG_03351, PNEG_01876
NADPH regeneration: PNEG_03137, PNEG_01382, PNEG_00008, PNEG_00953, PNEG_00742, PNEG_02831
Nucleotide-sugar biosynthetic process: PNEG_01663, PNEG_01701, PNEG_01074, PNEG_02132, PNEG_02374, PNEG_00357, PNEG_01091, PNEG_00035, PNEG_03553, PNEG_00568
Synthesis of UDP-N-acetyl-glucosamine: PNEG_01663, PNEG_01074, PNEG_02132, PNEG_03553, PNEG_00568
Synthesis of GDP-mannose: PNEG_01701, PNEG_02374, PNEG_00357, PNEG_01091, PNEG_00035
Guanine nucleotide exchange factor for Ras-like GTPases, and Cellular bud neck septin structure: PNEG_01902, PNEG_01634, PNEG_01403, PNEG_02306, PNEG_01407
Glycogen metabolism: PNEG_03138, PNEG_00965, PNEG_00993, PNEG_00766, PNEG_03440, PNEG_02627, PNEG_01193, PNEG_00495, PNEG_02789, PNEG_02435
Glycogen metabolic process: PNEG_00965, PNEG_00993, PNEG_02627, PNEG_00495, PNEG_02435
Mixed, incl. Fatty acid metabolism, and Biological oxidations: PNEG_04328, PNEG_04248, PNEG_02704, PNEG_02753, PNEG_02396, PNEG_02202, PNEG_03400, PNEG_03063, PNEG_02880, PNEG_02614, PNEG_01302, PNEG_02490, PNEG_01330, PNEG_02813, PNEG_01357, PNEG_02832, PNEG_00887, PNEG_02300, PNEG_02356, PNEG_00687, PNEG_01970, PNEG_01686, PNEG_01960, PNEG_02012, PNEG_01649, PNEG_01685, PNEG_01578, PNEG_01552, PNEG_01121, PNEG_01212, PNEG_01024, PNEG_00934, PNEG_00282, PNEG_00340, PNEG_00011, PNEG_00052, PNEG_00070, PNEG_00228, PNEG_03180, PNEG_03272, PNEG_02983, PNEG_02617, PNEG_01675, PNEG_01492, PNEG_01256, PNEG_01290, PNEG_00428, PNEG_03152, PNEG_02636, PNEG_02457, PNEG_02499, PNEG_02246, PNEG_02197, PNEG_01859, PNEG_01510, PNEG_01560, PNEG_00396, PNEG_00216
Mixed, incl. Fatty acid metabolism, and Phase I - Functionalization of compounds: PNEG_04328, PNEG_04248, PNEG_02396, PNEG_02202, PNEG_03400, PNEG_03063, PNEG_02880, PNEG_02614, PNEG_01302, PNEG_02490, PNEG_01330, PNEG_01357, PNEG_02832, PNEG_00887, PNEG_02300, PNEG_00687, PNEG_01970, PNEG_01686, PNEG_01960, PNEG_02012, PNEG_01649, PNEG_01685, PNEG_01578, PNEG_01552, PNEG_01121, PNEG_01212, PNEG_01024, PNEG_00934, PNEG_00282, PNEG_00340, PNEG_00011, PNEG_00052, PNEG_00070, PNEG_00228, PNEG_03272, PNEG_02983, PNEG_02617, PNEG_01675, PNEG_01492, PNEG_01256, PNEG_01290, PNEG_00428, PNEG_03152, PNEG_02636, PNEG_02457, PNEG_02499, PNEG_02246, PNEG_01859, PNEG_01510, PNEG_01560, PNEG_00396, PNEG_00216
Mixed, incl. Fatty acid degradation, and Fatty acid biosynthesis: PNEG_04328, PNEG_04248, PNEG_02396, PNEG_02202, PNEG_02614, PNEG_01302, PNEG_01970, PNEG_02012, PNEG_01552, PNEG_01121, PNEG_01212, PNEG_01024, PNEG_00934, PNEG_00282, PNEG_00340, PNEG_00011, PNEG_00052, PNEG_03272, PNEG_02617, PNEG_01256, PNEG_00428, PNEG_03152, PNEG_02499, PNEG_02246, PNEG_01859, PNEG_00396, PNEG_00216
Fatty acid metabolism, and CoA hydrolase activity: PNEG_04248, PNEG_02396, PNEG_02202, PNEG_01302, PNEG_01970, PNEG_01024, PNEG_00282, PNEG_00340, PNEG_00011, PNEG_03272, PNEG_01256, PNEG_00428, PNEG_02499, PNEG_00216
Lipid oxidation, and CoA hydrolase activity: PNEG_02396, PNEG_02202, PNEG_01024, PNEG_03272, PNEG_00428
Fatty acid biosynthesis: PNEG_04248, PNEG_01302, PNEG_00340, PNEG_02499, PNEG_00216
Mixed, incl. Amine oxidase, and Ethanol oxidation: PNEG_02614, PNEG_01552, PNEG_01121, PNEG_01212, PNEG_00934, PNEG_01859, PNEG_00396
Mixed, incl. Biosynthesis of unsaturated fatty acids, and Cytochrome P450 - arranged by substrate type: PNEG_03400, PNEG_03063, PNEG_02880, PNEG_02490, PNEG_01330, PNEG_01357, PNEG_02832, PNEG_00887, PNEG_02300, PNEG_00687, PNEG_01686, PNEG_01960, PNEG_01649, PNEG_01685, PNEG_01578, PNEG_00070, PNEG_00228, PNEG_02983, PNEG_01675, PNEG_01492, PNEG_01290, PNEG_02636, PNEG_02457, PNEG_01510, PNEG_01560
Mixed, incl. Fatty acid elongation, and Cytochrome b5, heme-binding site: PNEG_03400, PNEG_03063, PNEG_01330, PNEG_01357, PNEG_02832, PNEG_00887, PNEG_02300, PNEG_00687, PNEG_01960, PNEG_01685, PNEG_01578, PNEG_00070, PNEG_01675, PNEG_01492, PNEG_01290, PNEG_02636, PNEG_01510
Mixed, incl. Cytochrome b5, heme-binding site, and Electron transport from NADPH to Ferredoxin: PNEG_03400, PNEG_03063, PNEG_02832, PNEG_02300, PNEG_00687, PNEG_01960, PNEG_01685, PNEG_00070, PNEG_01290, PNEG_02636, PNEG_01510
Electron transport from NADPH to Ferredoxin, and Cytochrome b5, heme-binding site: PNEG_02832, PNEG_02300, PNEG_01960, PNEG_01685, PNEG_02636, PNEG_01510
Fatty acid elongation: PNEG_01330, PNEG_00887, PNEG_01578, PNEG_01675, PNEG_01492
Rvs161p-Rvs167p complex, and Dbl homology (DH) domain superfamily: PNEG_04334, PNEG_04333, PNEG_03372, PNEG_00012, PNEG_03129, PNEG_00503
Mixed, incl. Keratinization, and Acid phosphatase homologues: PNEG_02880, PNEG_02490, PNEG_01649, PNEG_00228, PNEG_02983, PNEG_02457
Mixed, incl. Coiled-coil domain-containing protein 90-like, and The canonical retinoid cycle in rods (twilight vision): PNEG_02704, PNEG_02753, PNEG_02813, PNEG_02356, PNEG_03180, PNEG_02197
Metabolism of nucleotides, and Folic acid-containing compound metabolic process: PNEG_04292, PNEG_02648, PNEG_02442, PNEG_02494, PNEG_02139, PNEG_03470, PNEG_03560, PNEG_03569, PNEG_03390, PNEG_03108, PNEG_01485, PNEG_02726, PNEG_02507, PNEG_02295, PNEG_02180, PNEG_02233, PNEG_01878, PNEG_00493, PNEG_01494, PNEG_01508, PNEG_01558, PNEG_01610, PNEG_01531, PNEG_00570, PNEG_00826, PNEG_00209, ADK1, PNEG_03325, PNEG_02863, PNEG_02888, PNEG_02515, PNEG_01910, PNEG_01986, PNEG_01399, PNEG_01416, PNEG_00884, PNEG_00485, PNEG_03567, PNEG_00139, PNEG_02887, PNEG_02150, PNEG_01815, PNEG_00702, PNEG_00772, PNEG_00087
Metabolism of nucleotides, and One carbon pool by folate: PNEG_04292, PNEG_02648, PNEG_02442, PNEG_02494, PNEG_02139, PNEG_03470, PNEG_03569, PNEG_03390, PNEG_01485, PNEG_02726, PNEG_02295, PNEG_02180, PNEG_02233, PNEG_01878, PNEG_00493, PNEG_01494, PNEG_01508, PNEG_01610, PNEG_00570, PNEG_00826, PNEG_00209, ADK1, PNEG_03325, PNEG_02863, PNEG_02888, PNEG_02515, PNEG_01910, PNEG_01416, PNEG_00884, PNEG_00485, PNEG_03567, PNEG_00139, PNEG_02887, PNEG_02150, PNEG_01815, PNEG_00702, PNEG_00772, PNEG_00087
Nucleotide biosynthesis, and Tetrahydrofolate interconversion: PNEG_04292, PNEG_02442, PNEG_02139, PNEG_03470, PNEG_03390, PNEG_01485, PNEG_02726, PNEG_02295, PNEG_02180, PNEG_02233, PNEG_01878, PNEG_00493, PNEG_00570, PNEG_02863, PNEG_02888, PNEG_02515, PNEG_01910, PNEG_01416, PNEG_00884, PNEG_00139, PNEG_02150, PNEG_01815, PNEG_00772, PNEG_00087
Purine nucleoside monophosphate metabolic process: PNEG_02442, PNEG_03470, PNEG_03390, PNEG_01485, PNEG_02295, PNEG_02233, PNEG_00493, PNEG_00570, PNEG_02863, PNEG_02888, PNEG_01910, PNEG_01416, PNEG_02150, PNEG_01815, PNEG_00772, PNEG_00087
De novo IMP biosynthetic process: PNEG_03470, PNEG_03390, PNEG_01485, PNEG_02295, PNEG_02233, PNEG_00493, PNEG_00570, PNEG_02863, PNEG_01910, PNEG_01815
De novo IMP biosynthetic process: PNEG_03470, PNEG_03390, PNEG_01485, PNEG_02233, PNEG_00570
Azathioprine ADME, and AMP metabolic process: PNEG_02442, PNEG_02888, PNEG_01416, PNEG_02150, PNEG_00772, PNEG_00087
Pyrimidine biosynthesis: PNEG_04292, PNEG_02139, PNEG_02726, PNEG_02180, PNEG_00139
Deoxyribonucleotide metabolic process, and Nucleoside monophosphate kinase activity: PNEG_02648, PNEG_02494, PNEG_01508, PNEG_01610, PNEG_00826, PNEG_00209, ADK1, PNEG_03325, PNEG_00485, PNEG_03567, PNEG_02887, PNEG_00702
